Organism: Sphaerospermopsis reniformis. Proteins placed by automatic annotation (unreviewed entries).

Other members. Genes: SR1949_31700 (A0A479ZZU4), SR1949_19800 (A0A480A3V4)

Pathway: protein glycosylation (protein modification) in Sphaerospermopsis reniformis.
